EMBL GEMs Pyrinomonas methylaliphatogenes type strain K22: Glutamate metabolism
Organism: Pyrinomonas methylaliphatogenes type strain K22
3 reactions and 4 genes.
The model file names no subsystems; reactions are grouped by the subsystem or pathway that their identifiers have in BiGG, VMH, KEGG or MetaCyc, so a group may be only a fragment of its pathway.

- ATP + L-Glutamate + Ammonium => ADP + L-Glutamine + H+ + Phosphate in the cytosol. Glutamine synthetase (EC 6.3.1.2), encoded by WP_041975171.1.
- 2-Oxoglutarate + L-Glutamine + H+ + NADPH => 2 L-Glutamate + NADP+ in the cytosol. Glutamate synthase (NADPH) (EC 1.4.1.13), encoded by WP_041978596.1 and WP_083437905.1.
- L-Glutamate + H2O + NAD+ => 2-Oxoglutarate + H+ + NADH + Ammonium in the cytosol. Glutamate dehydrogenase  NAD (EC 1.4.1.4), encoded by WP_041975774.1.